Glycogen biosynthesis in Aureitalea marina

Class: Glycan biosynthesis. Proteins placed by automatic annotation (unreviewed entries).

Other members. Genes: glgB (BST85_04230, A0A2S7KTJ3)
